Organism: Fragaria vesca
Source: MapMan bin assignment (PLAZA 5.0)

Genes assigned to this bin (1):
- FvH4_6g05640

MapMan bin: Phytohormone action > auxin > biosynthesis > indole-3-acetamide (IAM) pathway > indole-3-acetamide hydrolase
Identifier: 11.2.1.2.1
Parent bin: Phytohormone action > auxin > biosynthesis > indole-3-acetamide (IAM) pathway
